A KEGG organism pathway
Organism: Atopobium sp. oral taxon 416 (Prokaryotes > Bacteria > Actinomycetota > Atopobium)
The steps and any description are KEGG's general ones. This genome's genes are matched to them by orthology.

## Reaction sequence 1
1) D-Fructose 6-phosphate => D-Glucosamine 6-phosphate. L-Glutamine + D-Fructose 6-phosphate <=> L-Glutamate + D-Glucosamine 6-phosphate (R00768, EC 2.6.1.16). Catalysed by glutamine---fructose-6-phosphate transaminase (isomerizing): glmS (J4859_06800).
2) D-Glucosamine 6-phosphate <=> alpha-D-Glucosamine 1-phosphate. alpha-D-Glucosamine 1-phosphate <=> D-Glucosamine 6-phosphate (R02060, EC 5.4.2.10). Catalysed by phosphoglucosamine mutase: J4859_09950.
3) alpha-D-Glucosamine 1-phosphate => N-Acetyl-alpha-D-glucosamine 1-phosphate. Acetyl-CoA + alpha-D-Glucosamine 1-phosphate <=> CoA + N-Acetyl-alpha-D-glucosamine 1-phosphate (R05332, EC 2.3.1.157). Catalysed by bifunctional UDP-N-acetylglucosamine pyrophosphorylase / glucosamine-1-phosphate N-acetyltransferase: glmU (J4859_02665).
4) N-Acetyl-alpha-D-glucosamine 1-phosphate => UDP-N-acetyl-alpha-D-glucosamine. UTP + N-Acetyl-alpha-D-glucosamine 1-phosphate <=> Diphosphate + UDP-N-acetyl-alpha-D-glucosamine (R00416, EC 2.7.7.23). Catalysed by bifunctional UDP-N-acetylglucosamine pyrophosphorylase / glucosamine-1-phosphate N-acetyltransferase: glmU.
5) UDP-N-acetyl-alpha-D-glucosamine => UDP-N-acetyl-3-(1-carboxyvinyl)-D-glucosamine. Phosphoenolpyruvate + UDP-N-acetyl-alpha-D-glucosamine <=> UDP-N-acetyl-3-(1-carboxyvinyl)-D-glucosamine + Orthophosphate (R00660, EC 2.5.1.7). Catalysed by UDP-N-acetylglucosamine 1-carboxyvinyltransferase: murA (J4859_14725).
6) UDP-N-acetyl-3-(1-carboxyvinyl)-D-glucosamine => UDP-N-acetylmuramate. UDP-N-acetylmuramate + NAD+ <=> UDP-N-acetyl-3-(1-carboxyvinyl)-D-glucosamine + NADH + H+ (R03191, EC 1.3.1.98). Catalysed by UDP-N-acetylmuramate dehydrogenase: murB (J4859_13100). Alternatively: UDP-N-acetylmuramate + NADP+ <=> UDP-N-acetyl-3-(1-carboxyvinyl)-D-glucosamine + NADPH + H+ (R03192, EC 1.3.1.98). Catalysed by UDP-N-acetylmuramate dehydrogenase: murB.

## Reaction sequence 2
1) alpha-D-Glucose => alpha-D-Glucose 6-phosphate. ATP + alpha-D-Glucose <=> ADP + alpha-D-Glucose 6-phosphate (R01786, EC 2.7.1.2). Catalysed by glucokinase: J4859_10455, J4859_11770.
2) alpha-D-Glucose 6-phosphate <=> D-Glucose 1-phosphate. D-Glucose 1-phosphate <=> alpha-D-Glucose 6-phosphate (R00959, EC 5.4.2.2). Catalysed by phosphoglucomutase: J4859_10250.
3) D-Glucose 1-phosphate <=> UDP-glucose. UTP + D-Glucose 1-phosphate <=> Diphosphate + UDP-glucose (R00289, EC 2.7.7.9). Catalysed by UTP--glucose-1-phosphate uridylyltransferase: J4859_14710.

## Reaction sequence 3
1) alpha-D-Galactose => alpha-D-Galactose 1-phosphate. ATP + alpha-D-Galactose <=> ADP + alpha-D-Galactose 1-phosphate (R01092, EC 2.7.1.6). Catalysed by galactokinase: J4859_07770.
2) alpha-D-Galactose 1-phosphate <=> UDP-alpha-D-galactose. UDP-glucose + alpha-D-Galactose 1-phosphate <=> D-Glucose 1-phosphate + UDP-alpha-D-galactose (R00955, EC 2.7.7.12). Catalysed by UDPglucose--hexose-1-phosphate uridylyltransferase: J4859_07765.

## Reaction sequence 4
1) UDP-glucose <=> UDP-alpha-D-galactose (R00291, EC 5.1.3.2). Catalysed by UDP-glucose 4-epimerase: galE (J4859_02710).
2) UDP-alpha-D-galactose <=> UDP-alpha-D-galactofuranose (R00505, EC 5.4.99.9). Catalysed by UDP-galactopyranose mutase: glf (J4859_09830).

## Further reactions
- D-Fructose 6-phosphate <=> D-Mannose 6-phosphate. D-Mannose 6-phosphate <=> D-Fructose 6-phosphate (R00772, EC 5.3.1.8). Catalysed by mannose-6-phosphate isomerase: J4859_12075.
- D-Glucosamine 6-phosphate => D-Fructose 6-phosphate. D-Glucosamine 6-phosphate + H2O <=> D-Fructose 6-phosphate + Ammonia (R00765, EC 3.5.99.6). Catalysed by glucosamine-6-phosphate deaminase: nagB (J4859_00715).
- N-Acetyl-D-mannosamine 6-phosphate <=> N-Acetyl-D-glucosamine 6-phosphate. N-Acetyl-D-glucosamine 6-phosphate <=> N-Acetyl-D-mannosamine 6-phosphate (R02087, EC 5.1.3.9). Catalysed by N-acylglucosamine-6-phosphate 2-epimerase: J4859_11765.
- N-Acetyl-D-glucosamine 6-phosphate => D-Glucosamine 6-phosphate. N-Acetyl-D-glucosamine 6-phosphate + H2O <=> D-Glucosamine 6-phosphate + Acetate (R02059, EC 3.5.1.25). Catalysed by N-acetylglucosamine-6-phosphate deacetylase: nagA (J4859_02920).
- N-Acetyl-D-glucosamine => N-Acetyl-D-glucosamine 6-phosphate. Protein N(pi)-phospho-L-histidine + N-Acetyl-D-glucosamine <=> Protein histidine + N-Acetyl-D-glucosamine 6-phosphate (R05199, EC 2.7.1.193). Catalysed by sugar PTS system EIIA component: J4859_02815, J4859_10310.
- Chitobiose => N-Acetyl-D-glucosamine. Chitobiose + H2O <=> 2 N-Acetyl-D-glucosamine (R00022, EC 3.2.1.52). Catalysed by beta-N-acetylhexosaminidase: J4859_04460.
- N-Acetylmuramic acid 6-phosphate <=> N-Acetyl-D-glucosamine 6-phosphate. (R)-Lactate + N-Acetyl-D-glucosamine 6-phosphate <=> N-Acetylmuramic acid 6-phosphate + H2O (R08555, EC 4.2.1.126). Catalysed by N-acetylmuramic acid 6-phosphate etherase: murQ (J4859_02430).
- N-Acetylmuramate => N-Acetylmuramic acid 6-phosphate. N-Acetylmuramate + Protein N(pi)-phospho-L-histidine <=> N-Acetylmuramic acid 6-phosphate + Protein histidine (R08559, EC 2.7.1.192). Catalysed by sugar PTS system EIIA component: J4859_02815, J4859_10310.
- alpha-D-Glucose 6-phosphate <=> beta-D-Fructose 6-phosphate (R02740, EC 5.3.1.9). Catalysed by glucose-6-phosphate isomerase: pgi (J4859_15465).
- alpha-D-Glucose 6-phosphate <=> D-Fructose 6-phosphate (R13199, EC 5.3.1.9). Catalysed by glucose-6-phosphate isomerase: pgi.
- D-Glucose 1-phosphate <=> ADP-glucose. ATP + D-Glucose 1-phosphate <=> Diphosphate + ADP-glucose (R00948, EC 2.7.7.27). Catalysed by glucose-1-phosphate adenylyltransferase: J4859_00590, glgD (J4859_00595).
- D-Glucose 1-phosphate => dTDP-glucose. dTTP + D-Glucose 1-phosphate <=> Diphosphate + dTDP-glucose (R02328, EC 2.7.7.24). Catalysed by glucose-1-phosphate thymidylyltransferase: rfbA (J4859_01775).
- UDP-L-arabinose <=> UDP-L-arabinofuranose (R09009, EC 5.4.99.9). Catalysed by UDP-galactopyranose mutase: glf.
- D-Mannose => D-Mannose 6-phosphate. Protein N(pi)-phospho-L-histidine + D-Mannose <=> Protein histidine + D-Mannose 6-phosphate (R02630, EC 2.7.1.191). Catalysed by mannose PTS system EIIA component: J4859_01870, J4859_02275; mannose PTS system EIIAB component: J4859_03930, J4859_06525, J4859_11095; mannose PTS system EIIC component: J4859_01880, J4859_03925, J4859_06530; mannose PTS system EIID component: J4859_02290, J4859_03920, J4859_06535.
- D-Fructose => D-Fructose 6-phosphate. ATP + D-Fructose <=> ADP + D-Fructose 6-phosphate (R00760, EC 2.7.1.4). Catalysed by fructokinase: J4859_13695.
- D-Glucose => alpha-D-Glucose 6-phosphate. Protein N(pi)-phospho-L-histidine + D-Glucose <=> Protein histidine + alpha-D-Glucose 6-phosphate (R02738, EC 2.7.1.199). Catalysed by sugar PTS system EIIA component: J4859_02815, J4859_10310; maltose/glucose PTS system EIICB component: J4859_04015.
- N-Acetyl-D-galactosamine => N-Acetyl-D-galactosamine 6-phosphate. N-Acetyl-D-galactosamine + Protein N(pi)-phospho-L-histidine <=> N-Acetyl-D-galactosamine 6-phosphate + Protein histidine (R08366, EC 2.7.1.-). Catalysed by N-acetylgalactosamine PTS system EIIA component: J4859_10705.
- D-Galactosamine => D-Galactosamine 6-phosphate. D-Galactosamine + Protein N(pi)-phospho-L-histidine <=> D-Galactosamine 6-phosphate + Protein histidine (R08367, EC 2.7.1.-). Catalysed by N-acetylgalactosamine PTS system EIIA component: J4859_10705; galactosamine PTS system EIIB component: J4859_01875.

## Compounds on the reference map, across all species
UDP-glucose; D-Glucose; UDP-N-acetyl-alpha-D-glucosamine; UDP-alpha-D-galactose; D-Fructose 6-phosphate; D-Fructose; GDP-mannose; D-Glucose 1-phosphate; N-Acetyl-D-glucosamine; D-Mannose; UDP-glucuronate; D-Xylose; UDP-D-xylose; D-Glucuronate; UDP-N-acetyl-D-galactosamine; D-Arabinose; L-Arabinose; alpha-D-Glucose; D-Mannose 6-phosphate; GDP-L-fucose; D-Glucosamine; D-Galacturonate; D-Glucosamine 6-phosphate; N-Acetyl-D-glucosamine 6-phosphate; GDP-glucose; alpha-D-Galactose 1-phosphate; Chitin; ADP-glucose; CDP-glucose; UDP-D-galacturonate; D-Mannose 1-phosphate; N-Acetyl-D-mannosamine; alpha-D-Glucose 6-phosphate; Pectin; Chitosan; dTDP-glucose; UDP-L-arabinose; GDP-D-mannuronate; alpha-D-Galactose; L-Fucose; UDP-N-acetylmuramate; N-Acetyl-D-galactosamine; UDP-N-acetyl-D-mannosamine; UDP-apiose; Chitobiose; D-Galactosamine; GDP-L-galactose; 1,4-beta-D-Xylan; Arabinan; N-Acetylmuramate; L-Fucose 1-phosphate; UDP-alpha-D-galactofuranose; alpha-D-Xylose 1-phosphate; beta-L-Arabinose 1-phosphate; 1-Phospho-alpha-D-galacturonate; N-Acetyl-D-mannosamine 6-phosphate; N-Acetyl-alpha-D-glucosamine 1-phosphate; UDP-N-acetyl-3-(1-carboxyvinyl)-D-glucosamine; D-Glucuronate 1-phosphate; D-Glucosaminide; alpha-D-Glucosamine 1-phosphate; N-Acetyl-D-galactosamine 6-phosphate; D-Galactosamine 6-phosphate; UDP-6-sulfoquinovose; GDP-L-gulose; alpha-D-Arabinopyranose 1-phosphate; N-Acetylmuramic acid 6-phosphate; GDP-D-arabinopyranose; N-Acetyl-alpha-D-galactosamine 1-phosphate; UDP-L-arabinofuranose; 1,6-Anhydro-N-acetyl-beta-muramate; N-Acetylmuramic acid alpha-1-phosphate; alpha-D-Galactosamine 1-phosphate

Name of this pathway: Amino sugar and nucleotide sugar metabolism - Atopobium sp. oral taxon 416
KEGG pathway atb00520
Class: Metabolism > Glycan biosynthesis and metabolism

## Modules complete in this genome
- UDP-Glc biosynthesis, Glc => UDP-Glc (M00549)
- UDP-Gal biosynthesis, Gal => UDP-Gal (M00554)
- UDP-GlcNAc biosynthesis, prokaryotes, Fru-6P => UDP-GlcNAc (M00909)
- UDP-MurNAc biosynthesis, Fru-6P => UDP-MurNAc (M00995)
- UDP-Galf biosynthesis, UDP-Glc => UDP-Galf (M01004)

## Related pathways
- Glycolysis / Gluconeogenesis; Pentose and glucuronate interconversions; Fructose and mannose metabolism; Galactose metabolism; Ascorbate and aldarate metabolism; Starch and sucrose metabolism; Streptomycin biosynthesis; Polyketide sugar unit biosynthesis; Acarbose and validamycin biosynthesis; Biosynthesis of various nucleotide sugars; Peptidoglycan biosynthesis
